Organism: Leersia perrieri

Inferred computationally, by protein orthology, from the curated rice pathway; names of forms and residue numbers follow that pathway's proteins.

Steps, following the curated links (steps without a link are placed after those that make their inputs):

Step 1: phosphorylation of SPL11
Equation: SPL11 (LPERR12G13560) -> phospho-phosphorylated-SPL11 (LPERR12G13560)
Compartment: nucleoplasm
Catalyst: LPERR07G21790, protein kinase activity
Where:
  phospho-phosphorylated-SPL11 (LPERR12G13560): with phosphorylated residue

Step 2: ubiquitination of SPIN6
Equation: LPERR07G21790 -> LPERR07G21790 {ubiquitinylated lysine}
Compartment: nucleoplasm
Catalyst: phospho-phosphorylated-SPL11 (LPERR12G13560), ubiquitin-ubiquitin ligase activity

Step 3: phosphorylation of RBOHB by SDS2 complex
Equation: RBOHB (LPERR01G13720) -> phospho-phosphorylated-RBOHB (LPERR01G13720)
Compartment: plasma membrane
Catalyst: phospho-phosphorylated-RLCK176 (LPERR05G00790) [cytosol], protein kinase activity
Where:
  phospho-phosphorylated-RBOHB (LPERR01G13720): with phosphorylated residue
  phospho-phosphorylated-RLCK176 (LPERR05G00790): with phosphorylated residue

Step 4: RBOHB generate superoxide in plasma membrane in response to biotic stress
Equation: O2 + NADPH -> NADP+ + H+ + O2.-
Compartment: cytosol
Catalyst: phospho-phosphorylated-RBOHB (LPERR01G13720) [plasma membrane], oxidoreductase activity, acting on NAD(P)H (EC 1.6)
Where:
  O2.- = superoxide

Step 5: fungal pathogen recognition step1 by LYP6
Equation: LYP6 (LPERR06G06290) [plasma membrane] + chitin [extracellular region] -> chitin:LYP6 [plasma membrane]
Where:
  chitin = complex of GlcNAc
  GlcNAc = aldehydo-N-acetyl-D-glucosamine
  chitin:LYP6 = complex of LYP6 (LPERR06G06290), chitin (from fungal pathogen)
  chitin (from fungal pathogen) = complex of GlcNAc
Next: step 6

Step 6: Fungal recognition step 2: LYP6:chitin activates CERK1
Equation: CERK1:RacGEF1 + chitin:LYP6 -> chitin:LYP6:phospho-CERK1:RacGEF1
Compartment: plasma membrane
Where:
  CERK1:RacGEF1 = complex of Ghost homologue of RacGEF1, CERK1 (LPERR08G18660)
  chitin:LYP6:phospho-CERK1:RacGEF1 = complex of chitin:LYP6, phospho-phosphorylated-CERK1 (LPERR08G18660), Ghost homologue of RacGEF1
  phospho-phosphorylated-CERK1 (LPERR08G18660): with phosphorylated residue

Step 7: Superoxide dismutase cytosol
Equation: H+ + O2.- -> O2 + H2O2
Compartment: cytosol
Catalyst: SOD/SODCC, superoxide dismutase copper chaperone activity
Where:
  SOD/SODCC = any of LPERR07G22320, LPERR03G15180
Follows, from another pathway: RBOHs generate superoxide from oxygen in plasma membrane
Leads on, in another pathway, to: Catalase cytosol

Step 8: fungal pathogen recognition step1 by LYP4
Equation: LYP4 (LPERR09G08890) [plasma membrane] + chitin [extracellular region] -> chitin:LYP4 [plasma membrane]
Where:
  chitin:LYP4 = complex of LYP4 (LPERR09G08890), chitin (from fungal pathogen)

Step 9: Fungal recognition step 2: CEBiP:chitin activates CERK1
Equation: CERK1:RacGEF1 + 2xCEBiP:Chitin -> Chitin:CEBiP:PhosCERK1:RacGEF1
Compartment: plasma membrane
Where:
  2xCEBiP:Chitin = complex of 2 CEBiP (LPERR03G02480), chitin (from fungal pathogen)
  Chitin:CEBiP:PhosCERK1:RacGEF1 = complex of Ghost homologue of RacGEF1, phospho-phosphorylated-CERK1 (LPERR08G18660), 2xCEBiP:Chitin

Members (10): LPERR01G13720, LPERR03G02480, LPERR03G15180, LPERR05G00790, LPERR06G06290, LPERR07G21790, LPERR07G22320, LPERR08G18660, LPERR09G08890, LPERR12G13560

Pathway: Recognition of fungal and bacterial pathogens and immunity response
Plant Reactome R-LPE-9611432; GO: response to stress (GO:0006950)

Parent pathway: Responses to stimuli: biotic stimuli and stresses